Vesicle trafficking > post-Golgi trafficking > target membrane fusion > membrane fusion complexes > Qb-type SNARE components
Ceratophyllum demersum, MapMan bin assignment (PLAZA 5.0)

Identifier: 22.3.5.1.2
Parent bin: Vesicle trafficking > post-Golgi trafficking > target membrane fusion > membrane fusion complexes
Child terms with annotated genes: Vesicle trafficking > post-Golgi trafficking > target membrane fusion > membrane fusion complexes > Qb-type SNARE components > VTI-group component (2); Vesicle trafficking > post-Golgi trafficking > target membrane fusion > membrane fusion complexes > Qb-type SNARE components > membrin-group component (2); Vesicle trafficking > post-Golgi trafficking > target membrane fusion > membrane fusion complexes > Qb-type SNARE components > GOS-group component (3); Vesicle trafficking > post-Golgi trafficking > target membrane fusion > membrane fusion complexes > Qb-type SNARE components > NPSN-group component (6); Vesicle trafficking > post-Golgi trafficking > target membrane fusion > membrane fusion complexes > Qb-type SNARE components > Sec20-group component (2)

Vesicle trafficking > post-Golgi trafficking > target membrane fusion > membrane fusion complexes > Qb-type SNARE components > VTI-group component (2):
- CDE10G0402
- CDE10G1024

Vesicle trafficking > post-Golgi trafficking > target membrane fusion > membrane fusion complexes > Qb-type SNARE components > membrin-group component (2):
CDE10G1021 CDE10G1036

Vesicle trafficking > post-Golgi trafficking > target membrane fusion > membrane fusion complexes > Qb-type SNARE components > GOS-group component (3):
- CDE09G0219
- CDE02G4158
- CDE11G0946

Vesicle trafficking > post-Golgi trafficking > target membrane fusion > membrane fusion complexes > Qb-type SNARE components > NPSN-group component (6):
- CDE02G0541
- CDE02G3602
- CDE08G1327
- CDE11G0529
- CDE09G0483
- CDE09G0673

Vesicle trafficking > post-Golgi trafficking > target membrane fusion > membrane fusion complexes > Qb-type SNARE components > Sec20-group component (2):
- CDE02G3615
- CDE09G0962
